L-phenylalanine degradation in Rhipidura dahli

Class: Amino-acid degradation. Proteins placed by automatic annotation (unreviewed entries).

Sub-pathway: acetoacetate and fumarate from L-phenylalanine
Step 1 of 6: phenylalanine 4-monooxygenase (EC 1.14.16.1). Genes: Pah (RHIDAH_R13791, A0A7K9W6Z4)
  (6R)-L-erythro-5,6,7,8-tetrahydrobiopterin + L-phenylalanine + O2 = (4aS,6R)-4a-hydroxy-L-erythro-5,6,7,8-tetrahydrobiopterin + L-tyrosine [RHEA:20273]
Step 2 of 6: tyrosine transaminase (EC 2.6.1.5); aromatic-amino-acid transaminase (EC 2.6.1.57). Genes: Tat (RHIDAH_R04851, A0A7K9WAR4)
  L-tyrosine + 2-oxoglutarate = 3-(4-hydroxyphenyl)pyruvate + L-glutamate [RHEA:15093]
Step 4 of 6: homogentisate 1,2-dioxygenase (EC 1.13.11.5). Genes: Hgd (RHIDAH_R11259, A0A7K9WR72)
  homogentisate + O2 = 4-maleylacetoacetate + H(+) [RHEA:15449]
Step 5 of 6: maleylacetoacetate isomerase (EC 5.2.1.2); glutathione transferase (EC 2.5.1.18). Genes: Gstz1 (RHIDAH_R10068, A0A7K9WLS8)
  4-maleylacetoacetate = 4-fumarylacetoacetate [RHEA:14817]
  RX + glutathione = an S-substituted glutathione + a halide anion + H(+) [RHEA:16437]
Step 6 of 6: fumarylacetoacetase (EC 3.7.1.2). Genes: Fah (RHIDAH_R11108, A0A7K9WFX8)
  4-fumarylacetoacetate + H2O = acetoacetate + fumarate + H(+) [RHEA:10244]
